A KEGG organism pathway
Organism: Verrucomicrobium sp. GAS474 (Prokaryotes > Bacteria > Verrucomicrobiota > Verrucomicrobium)
Projected from a reference pathway through KEGG orthologs, so not all of it need apply to this organism.

## Reactions
  3-Oxohexanoyl-CoA <=> Butanoyl-CoA + Acetyl-CoA. Acetyl-CoA + Butanoyl-CoA <=> CoA + 3-Oxohexanoyl-CoA (R01177, EC 2.3.1.9). Catalysed by acetyl-CoA C-acetyltransferase: SAMN05444156_3130.
  Acetoacetyl-CoA <=> Acetyl-CoA. 2 Acetyl-CoA <=> CoA + Acetoacetyl-CoA (R00238, EC 2.3.1.9). Catalysed by acetyl-CoA C-acetyltransferase: SAMN05444156_3130.
  Hexadecanoic acid <=> Palmitoyl-CoA. ATP + Hexadecanoic acid + CoA <=> AMP + Palmitoyl-CoA + Diphosphate (R01280, EC 6.2.1.3). Catalysed by long-chain-fatty-acid---CoA ligase: SAMN05444156_1681.
  Acyl-carrier protein + Long-chain fatty acid <=> Long-chain acyl-[acyl-carrier protein]. ATP + Long-chain fatty acid + Acyl-carrier protein <=> AMP + Diphosphate + Long-chain acyl-[acyl-carrier protein] (R01406, EC 6.2.1.20). Catalysed by acyl-[acyl-carrier-protein]-phospholipid O-acyltransferase / long-chain-fatty-acid--[acyl-carrier-protein] ligase: SAMN05444156_2563.
  Primary alcohol <=> Aldehyde. Primary alcohol + NAD+ <=> Aldehyde + NADH + H+ (R00623, EC 1.1.1.1). Catalysed by S-(hydroxymethyl)glutathione dehydrogenase / alcohol dehydrogenase: SAMN05444156_0969; alcohol dehydrogenase, propanol-preferring: SAMN05444156_2501.

Name of this pathway: Fatty acid degradation - Verrucomicrobium sp. GAS474
KEGG pathway veg00071
Class: Metabolism > Lipid metabolism

## Modules complete in this genome
  beta-Oxidation, acyl-CoA synthesis (M00086)
